Cell cycle organisation > DNA replication > preinitiation > DNA topoisomerase (TOP1)
Schrenkiella parvula, MapMan bin assignment (PLAZA 5.0)

Identifier: 13.2.1.5
Parent bin: Cell cycle organisation > DNA replication > preinitiation

Genes assigned to this bin (3):
- Sp6g17220
- Sp6g17230
- Sp7g24680
